One subsystem of Minicystis-rosea (paromita98/RECONSTRUCTION-OF-GENOME-SCALE-METABOLIC-MODEL), a genome-scale metabolic model of Minicystis rosea: 5 reactions.

reaction | equation | compartment | EC | gene rule | PMID
D-Glucono-1,5-lactone lactonohydrolase | H2O + Gluconolactone -> H+ + GLCN | cytosol | 3.1.1.17 | - | -
L-Arabinono-1,5-lactone lactonohydrolase | H2O + L-Arabinono-1,5-lactone -> H+ + L-Arabinonate | cytosol | 3.1.1.17 | - | -
L-Gulono-1,4-lactone lactonohydrolase | H2O + L-Gulonolactone <-> H+ + Gulonate | cytosol | 3.1.1.17 | - | -
epsilon-Caprolactone lactonohydrolase | H2O + 2-Oxepanone -> H+ + 6-Hydroxyhexanoate | cytosol | 3.1.1.17 | - | -
L-Dehydroascorbate lactonohydrolase | H2O + Dehydroascorbate -> 2,3-Dioxo-L-gulonate | cytosol | 3.1.1.17 | - | -

Subsystem: L-ascorbate biosynthesis VI (engineered pathway)